KDO(2)-lipid A biosynthesis in Tsuneonella suprasediminis

Class: Glycolipid biosynthesis. Proteins placed by automatic annotation (unreviewed entries).

Other members. Genes: acpP (D6858_03210, A0A419R4Q2)
